Pentose phosphate pathway in Hoylesella timonensis CRIS 5C-B1

Class: Carbohydrate degradation. Proteins placed by automatic annotation (unreviewed entries).

Sub-pathway: D-ribulose 5-phosphate from D-glucose 6-phosphate (oxidative stage)
Step 2 of 3: 6-phosphogluconolactonase (EC 3.1.1.31). Genes: pgl (HMPREF9019_2184, D1VWQ9)
  6-phospho-D-glucono-1,5-lactone + H2O = 6-phospho-D-gluconate + H(+) [RHEA:12556]
